Peptidyl-diphthamide biosynthesis in Halorhabdus tiamatea SARL4B

Class: Protein modification. Proteins placed by automatic annotation (unreviewed entries).

Member: diphthine synthase (EC 2.1.1.98). Genes: dphB (HTIA_0426, F7PN64)
  2-[(3S)-amino-3-carboxypropyl]-L-histidyl-[translation elongation factor 2] + 3 S-adenosyl-L-methionine = diphthine-[translation elongation factor 2] + 3 S-adenosyl-L-homocysteine + 3 H(+) [RHEA:36415]
Member: 2-(3-amino-3-carboxypropyl)histidine synthase (EC 2.5.1.108). Genes: HTIA_2708 (S6CVX0)
  L-histidyl-[translation elongation factor 2] + S-adenosyl-L-methionine = 2-[(3S)-amino-3-carboxypropyl]-L-histidyl-[translation elongation factor 2] + S-methyl-5'-thioadenosine + H(+) [RHEA:36783]
